Nucleotide metabolism

Organism: Dioscorea rotundata
Source: Plant Reactome R-DRO-5655149; GO: nucleotide metabolic process (GO:0009117)

Inferred computationally, by protein orthology, from the curated rice pathway; names of forms and residue numbers follow that pathway's proteins.

Part of: Metabolism and regulation
Contains the pathways:
- PRPP biosynthesis I
- Ureide biosynthesis

Members (sub-pathways included) (8): DRNTG_09347, DRNTG_16264, LOC120257440, LOC120265629, LOC120266336, LOC120272595, LOC120276680, LOC120279621